Carbohydrate-active enzymes of one genome, by CAZy family (locus or protein name [GenBank protein]).
Glycoside Hydrolases (GH) in 56 proteins; GlycosylTransferases (GT) in 54 proteins; Polysaccharide Lyases (PL) in 1 proteins; Carbohydrate Esterases (CE) in 6 proteins; Carbohydrate-Binding Modules (CBM) in 7 proteins

GH1 (4): IB214_04915 [XBM84630.1]; IB214_06740 [XBM84957.1]; IB214_03970 (BglA) [XBM84454.1]; IB214_00165 [XBM83744.1]
GH2 (2): IB214_03000 (EbgA) [XBM84274.1]; IB214_19075 [XBM82805.1]
GH3 (3): IB214_14130 (NagZ) [XBM81893.1]; IB214_05075 [XBM84657.1]; IB214_08745 (BglX) [XBM85329.1]
GH4 (2): IB214_22005 (MelA) [XBM83346.1]; IB214_13285 [XBM81742.1]
GH5 (1): IB214_21490 [XBM83256.1]
GH13 (3): IB214_14655 (AmyA) [XBM81991.1]; IB214_21295 (TreC) [XBM83218.1]; IB214_00755 (MalS) [XBM83858.1]
GH23 (4): IB214_10390 (EmtA) [XBM85638.1]; IB214_03680 (MltC) [XBM84398.1]; IB214_06330 (MltF) [XBM84882.1]; IB214_20720 (SltY) [XBM83116.1]
GH23+CBM50+CBM50 (1): IB214_19650 (MltD) [XBM82915.1]
GH24 (3): IB214_00995 [XBM83903.1]; IB214_13870 [XBM81848.1]; IB214_05940 [XBM84817.1]
GH31 (2): IB214_23280 [XBM83577.1]; IB214_00355 (YicI) [XBM83780.1]
GH37 (2): IB214_01010 [XBM83906.1]; IB214_10405 [XBM85641.1]
GH42 (1): IB214_24500 [XBM86280.1]
GH43 (1): IB214_20140 [XBM83002.1]
GH53 (1): IB214_24505 [XBM86163.1]
GH63 (1): IB214_02980 (YgjK) [XBM84270.1]
GH73 (1): IB214_15700 (FlgJ) [XBM82171.1]
GH77 (1): IB214_01440 (MalQ) [XBM83987.1]
GH88 (1): IB214_03365 [XBM84339.1]
GH102 (1): IB214_04370 (MltA) [XBM84525.1]
GH103 (1): IB214_04990 (MltB) [XBM84645.1]
GH104 (1): IB214_07460 [XBM86017.1]
GH105 (1): IB214_14355 [XBM81937.1]
GH108 (2): IB214_07735 [XBM85138.1]; IB214_09985 [XBM85561.1]
GH127 (2): IB214_00685 [XBM83844.1]; IB214_07935 [XBM85175.1]
GH154 (1): IB214_03355 [XBM84337.1]
GH186 (2): IB214_15855 (MdoG) [XBM82201.1]; IB214_11460 [XBM85839.1]
GHnc (7): IB214_00090 [XBM83729.1]; IB214_14865 [XBM82027.1]; IB214_00760 [XBM83859.1]; IB214_24190 [XBM86230.1]; IB214_15320 [XBM82102.1]; IB214_25675 [XBM86432.1]; IB214_15615 (YceG) [XBM82155.1]
GT1 (4): IB214_15225 (fragment) [XBM82088.1]; IB214_09335 (fragment) [XBM85443.1]; IB214_09340 (fragment) [XBM85444.1]; IB214_15220 (fragment) [XBM82087.1]
GT2 (11): IB214_19435 [XBM82874.1]; IB214_09245 (WcaE) [XBM85426.1]; IB214_00535 [XBM83815.1]; IB214_15235 [XBM82090.1]; IB214_04090 (PgaC) (fragment) [XBM84474.1]; IB214_09225 (WcaA) [XBM85422.1]; IB214_01135 [XBM83930.1]; IB214_15850 (MdoH) [XBM82200.1]; IB214_05285 [XBM84698.1]; IB214_07565 [XBM85107.1]; IB214_08205 (ArnC) [XBM85226.1]
GT2+GT25 (1): IB214_19430 [XBM82873.1]
GT4 (8): IB214_03150 [XBM84300.1]; IB214_05295 [XBM84700.1]; IB214_09300 (WcaL) [XBM85436.1]; IB214_09270 (WcaI) [XBM85431.1]; IB214_05290 [XBM84699.1]; IB214_03145 [XBM84299.1]; IB214_09330 [XBM85442.1]; IB214_00475 [XBM83803.1]
GT4+GT4+GT4 (1): IB214_03155 [XBM84301.1]
GT5 (1): IB214_01400 (GlgA) [XBM83979.1]
GT8 (3): IB214_00490 [XBM83806.1]; IB214_00495 [XBM83807.1]; IB214_00485 (WaaO) [XBM83805.1]
GT9 (3): IB214_00470 (RfaQ) [XBM83802.1]; IB214_00515 (RfaF) [XBM83811.1]; IB214_00510 (RfaC) [XBM83810.1]
GT19 (1): IB214_19795 (LpxB) [XBM82938.1]
GT20 (1): IB214_14450 (OtsA) [XBM81954.1]
GT25 (1): IB214_00500 [XBM83808.1]
GT26 (1): IB214_23670 (RffM) [XBM83640.1]
GT28 (1): IB214_20240 (MurG) [XBM83022.1]
GT30 (1): IB214_00465 (WaaA) [XBM83801.1]
GT35 (3): IB214_16645 (GlgP) [XBM82350.1]; IB214_01435 (MalP) [XBM83986.1]; IB214_01405 (GlgP) [XBM83980.1]
GT51 (4): IB214_06540 (PbpC) [XBM86008.1]; IB214_19955 (MrcB) [XBM82968.1]; IB214_02425 (MtgA) [XBM84164.1]; IB214_01545 (MrcA) [XBM84007.1]
GT56 (1): IB214_23680 [XBM83642.1]
GT83 (1): IB214_08190 (ArnT) [XBM85223.1]
GT112 (1): IB214_13650 [XBM81809.1]
GT119 (2): IB214_20245 (FtsW) [XBM83023.1]; IB214_17645 (MrdB) [XBM82531.1]
GT120 (1): IB214_23675 (WzyE) [XBM83641.1]
GT121 (1): IB214_00505 [XBM83809.1]
GTnc (1): IB214_09235 (WcaC) [XBM85424.1]
PL22 (1): IB214_04185 [XBM84492.1]
CE4+GH153 (1): IB214_04085 (PgaB) [XBM84473.1]
CE8 (1): IB214_16980 [XBM82416.1]
CE9 (3): IB214_17485 (NagA) [XBM82506.1]; IB214_05385 (fragment) [XBM84717.1]; IB214_02755 (NagA) [XBM84227.1]
CE11 (1): IB214_20210 (LpxC) [XBM83016.1]
CBM34+GH13 (1): IB214_18745 (MalZ) [XBM82742.1]
CBM48+GH13 (2): IB214_01390 (GlgX) [XBM83977.1]; IB214_01385 (GlgB) [XBM83976.1]
CBM50 (3): IB214_14260 (MepM) [XBM81918.1]; IB214_04040 (ActS) [XBM85986.1]; IB214_04655 (NlpD) [XBM84581.1]

Name of this entry: Citrobacter sp. C1.